Pathway: Galactose metabolism - Hungatella hathewayi
KEGG pathway hhj00052
Organism: Hungatella hathewayi (Prokaryotes > Bacteria > Clostridia > Hungatella)
The steps and any description are KEGG's general ones. This genome's genes are matched to them by orthology.
Class: Metabolism > Carbohydrate metabolism

Galactose degradation, Leloir pathway, galactose => alpha-D-glucose-1P (module M00632, complete in this genome):
1) D-Galactose <=> alpha-D-Galactose (R10619, EC 5.1.3.3). Catalysed by aldose 1-epimerase: NQ487_28300, NQ487_28495, NQ487_13930.
2) alpha-D-Galactose => alpha-D-Galactose 1-phosphate. ATP + alpha-D-Galactose <=> ADP + alpha-D-Galactose 1-phosphate (R01092, EC 2.7.1.6). Catalysed by galactokinase: NQ487_23010.
3) alpha-D-Galactose 1-phosphate + UDP-glucose <=> UDP-alpha-D-galactose + D-Glucose 1-phosphate. UDP-glucose + alpha-D-Galactose 1-phosphate <=> D-Glucose 1-phosphate + UDP-alpha-D-galactose (R00955, EC 2.7.7.12). Catalysed by UDPglucose--hexose-1-phosphate uridylyltransferase: galT (NQ487_15605).
4) UDP-alpha-D-galactose <=> UDP-glucose. UDP-glucose <=> UDP-alpha-D-galactose (R00291, EC 5.1.3.2). Catalysed by UDP-glucose 4-epimerase: galE (NQ487_28955), galE (NQ487_13720).

Further reactions:
- UDP-alpha-D-galactose <=> UDP-alpha-D-galactofuranose (R00505, EC 5.4.99.9). Catalysed by UDP-galactopyranose mutase: glf (NQ487_27525).
- D-Galactonate => 2-Dehydro-3-deoxy-D-galactonate. D-Galactonate <=> 2-Dehydro-3-deoxy-D-galactonate + H2O (R03033, EC 4.2.1.6). Catalysed by galactonate dehydratase: dgoD (NQ487_25365).
- D-Tagatose 6-phosphate <=> D-Tagatose 1,6-bisphosphate. D-Tagatose 6-phosphate + ATP <=> D-Tagatose 1,6-bisphosphate + ADP (R03236, EC 2.7.1.11). Catalysed by 6-phosphofructokinase 1: pfkA (NQ487_21280); ATP-dependent phosphofructokinase / diphosphate-dependent phosphofructokinase: NQ487_01830, NQ487_16795, NQ487_20465, NQ487_22235.
- D-Tagatose 6-phosphate <=> D-Tagatose 1,6-bisphosphate. CTP + D-Tagatose 6-phosphate <=> CDP + D-Tagatose 1,6-bisphosphate (R03237, EC 2.7.1.11). Catalysed by 6-phosphofructokinase 1: pfkA.
- D-Tagatose 6-phosphate <=> D-Tagatose 1,6-bisphosphate. UTP + D-Tagatose 6-phosphate <=> UDP + D-Tagatose 1,6-bisphosphate (R03238, EC 2.7.1.11). Catalysed by 6-phosphofructokinase 1: pfkA.
- D-Tagatose 6-phosphate <=> D-Tagatose 1,6-bisphosphate. ITP + D-Tagatose 6-phosphate <=> IDP + D-Tagatose 1,6-bisphosphate (R03239, EC 2.7.1.11). Catalysed by 6-phosphofructokinase 1: pfkA.
- Galactitol => Galactitol 1-phosphate. Galactitol + Protein N(pi)-phospho-L-histidine <=> Galactitol 1-phosphate + Protein histidine (R05570, EC 2.7.1.200). Catalysed by galactitol PTS system EIIB component: NQ487_25855; galactitol PTS system EIIC component: NQ487_25850.
- Lactose => alpha-D-Glucose + D-Galactose. Lactose + H2O <=> alpha-D-Glucose + D-Galactose (R01678, EC 3.2.1.23). Catalysed by beta-galactosidase: NQ487_30150, NQ487_04895; evolved beta-galactosidase subunit alpha: NQ487_18820.
- alpha-D-Glucose <=> alpha-D-Glucose 6-phosphate. ATP + alpha-D-Glucose <=> ADP + alpha-D-Glucose 6-phosphate (R01786, EC 2.7.1.2). Catalysed by glucokinase: NQ487_00510.
- Galactan => D-Galactose. Galactan + H2O <=> D-Galactose + Galactan (R01105, EC 3.2.1.23). Catalysed by beta-galactosidase: NQ487_30150, NQ487_04895; beta-galactosidase: NQ487_29070.
- alpha-D-Galactosyl-(1->3)-1D-myo-inositol <=> D-Galactose + myo-Inositol. alpha-D-Galactosyl-(1->3)-1D-myo-inositol + H2O <=> myo-Inositol + D-Galactose (R01194, EC 3.2.1.22). Catalysed by alpha-galactosidase: NQ487_21975; alpha-galactosidase: NQ487_01515, NQ487_02175.
- Raffinose => Sucrose. Raffinose + H2O <=> D-Galactose + Sucrose (R01103, EC 3.2.1.22). Catalysed by alpha-galactosidase: NQ487_21975; alpha-galactosidase: NQ487_01515, NQ487_02175.
- Sucrose => D-Glucose + D-Fructose. Sucrose + H2O <=> D-Fructose + D-Glucose (R00801, EC 3.2.1.10, 3.2.1.20, 3.2.1.26). Catalysed by oligo-1,6-glucosidase: NQ487_00615, NQ487_08045; alpha-glucosidase: NQ487_20435, NQ487_26295; beta-fructofuranosidase: NQ487_25115.
- Raffinose => Melibiose. Raffinose + H2O <=> Melibiose + D-Fructose (R02410, EC 3.2.1.26). Catalysed by beta-fructofuranosidase: NQ487_25115.
- Melibiose => D-Galactose + D-Glucose. Melibiose + H2O <=> D-Galactose + D-Glucose (R01101, EC 3.2.1.22). Catalysed by alpha-galactosidase: NQ487_21975; alpha-galactosidase: NQ487_01515, NQ487_02175.
- Stachyose => D-Galactose + Raffinose. Stachyose + H2O <=> Raffinose + D-Galactose (R03634, EC 3.2.1.22). Catalysed by alpha-galactosidase: NQ487_21975; alpha-galactosidase: NQ487_01515, NQ487_02175.
- Stachyose => D-Gal alpha 1->6D-Gal alpha 1->6D-Glucose. Stachyose + H2O <=> D-Gal alpha 1->6D-Gal alpha 1->6D-Glucose + D-Fructose (R03635, EC 3.2.1.26). Catalysed by beta-fructofuranosidase: NQ487_25115.
- D-Gal alpha 1->6D-Gal alpha 1->6D-Glucose => Melibiose + D-Galactose. D-Gal alpha 1->6D-Gal alpha 1->6D-Glucose + H2O <=> D-Galactose + Melibiose (R05549, EC 3.2.1.22). Catalysed by alpha-galactosidase: NQ487_21975; alpha-galactosidase: NQ487_01515, NQ487_02175.
- D-Glucose 1-phosphate <=> alpha-D-Glucose 6-phosphate (R00959, EC 5.4.2.2). Catalysed by phosphoglucomutase: NQ487_03130, NQ487_03990, NQ487_13370.
- 3-beta-D-Galactosyl-sn-glycerol <=> Glycerol + D-Galactose. 3-beta-D-Galactosyl-sn-glycerol + H2O <=> D-Galactose + Glycerol (R01104, EC 3.2.1.22). Catalysed by alpha-galactosidase: NQ487_21975; alpha-galactosidase: NQ487_01515, NQ487_02175.
- Epimelibiose <=> D-Mannose + D-Galactose. Epimelibiose + H2O <=> D-Mannose + D-Galactose (R01329, EC 3.2.1.22). Catalysed by alpha-galactosidase: NQ487_21975; alpha-galactosidase: NQ487_01515, NQ487_02175.
- Melibiitol <=> D-Sorbitol + D-Galactose. Melibiitol + H2O <=> D-Sorbitol + D-Galactose (R02926, EC 3.2.1.22). Catalysed by alpha-galactosidase: NQ487_21975; alpha-galactosidase: NQ487_01515, NQ487_02175.

Modules complete in this genome:
- Galactose degradation, Leloir pathway, galactose => alpha-D-glucose-1P (M00632)
- UDP-Gal biosynthesis, Gal => UDP-Gal (M00554)
- UDP-Galf biosynthesis, UDP-Glc => UDP-Galf (M01004)
